Anaplerotic Reactions in Kitasatospora azatica KCTC 9699
Subsystem of EMBL GEMs Kitasatospora azatica KCTC 9699, a genome-scale metabolic model of Kitasatospora azatica KCTC 9699. It holds 7 reactions and 8 genes.
The model file names no subsystems; reactions are grouped by the subsystem or pathway that their identifiers have in BiGG, VMH, KEGG or MetaCyc, so a group may be only a fragment of its pathway.

- Acetyl-CoA + Glyoxylate + H2O => CoA + H+ + L-Malate in the cytosol. Malate synthase (EC 2.3.3.9), encoded by WP_035841100.1.
- L-Malate + NAD+ => CO2 + NADH + Pyruvate in the cytosol. Malic enzyme (NAD) (EC 1.1.1.39), encoded by WP_035845719.1.
- L-Malate + NADP+ => CO2 + NADPH + Pyruvate in the cytosol. Malic enzyme (NADP) (EC 1.1.1.40), encoded by WP_035845719.1 or WP_035848727.1.
- H2O + Diphosphate => H+ + 2 Phosphate in the cytosol. Inorganic diphosphatase (EC 3.6.1.1), encoded by WP_035844423.1 or WP_035846397.1 or WP_035847853.1.
- H2O + Inorganic triphosphate => H+ + Phosphate + Diphosphate in the cytosol. Inorganic triphosphatase (EC 3.6.1.25), encoded by WP_035844423.1 or WP_035847853.1.
- CO2 + H2O + Phosphoenolpyruvate => H+ + Oxaloacetate + Phosphate in the cytosol. Phosphoenolpyruvate carboxylase (EC 4.1.1.31), encoded by WP_083976782.1.
- ATP + Oxaloacetate => ADP + CO2 + Phosphoenolpyruvate in the cytosol. Phosphoenolpyruvate carboxykinase (EC 4.1.1.49), encoded by WP_035846884.1.